# Lysine biosynthesis - Candidatus Francisella endociliophora
KEGG pathway frf00300
Organism: Candidatus Francisella endociliophora (Prokaryotes > Bacteria > other Gammaproteobacteria > Francisella)
Derived from the reference map by orthology, which does not show that the pathway is active here.
Only part of this genome's gene assignments is listed here.
Class: Metabolism > Amino acid metabolism

Reactions
* meso-2,6-Diaminoheptanedioate => L-Lysine. meso-2,6-Diaminoheptanedioate <=> L-Lysine + CO2 (R00451, EC 4.1.1.20). Catalysed by diaminopimelate decarboxylase: LO80_07995.
